Organism: Saccharothrix ecbatanensis. Proteins placed by automatic annotation (unreviewed entries).

Sub-pathway: carbamoyl phosphate from L-arginine
Step 1 of 2: arginine deiminase (EC 3.5.3.6). Genes: arcA (F4560_006675, A0A7W9M4A3)
  L-arginine + H2O = L-citrulline + NH4(+) [RHEA:19597]

Pathway: L-arginine degradation via ADI pathway (amino-acid degradation) in Saccharothrix ecbatanensis.
